Galactose metabolism in Bos taurus
Subsystem of 9913 (GEMsforTrophicLevels), a genome-scale metabolic model of Bos taurus. It holds 21 reactions and 28 genes.

- ATP + galactose => ADP + alpha-D-galactose-1-phosphate + H+ in the cytosol. HMR_4130 (EC 2.7.1.6), encoded by GALK2 or GALK1.
- glucose-1-phosphate + UDP-galactose <=> alpha-D-galactose-1-phosphate + UDP-glucose in the cytosol. HMR_4131 (EC 2.7.7.12), encoded by GALT.
- alpha-D-galactose-1-phosphate + H+ + UTP => PPi + UDP-galactose in the cytosol. HMR_8767 (EC 2.7.7.12), encoded by GALT.
- UDP-galactose <=> UDP-glucose in the cytosol. HMR_4128 (EC 5.1.3.2), encoded by GALE. PMID 191453, 845161.
- galactose-1-phosphate + UDP-glucose => glucose-1-phosphate + UDP-galactose in the cytosol. HMR_4132 (EC 2.7.7.12), encoded by GALT. PMID 10993714.
- glucose-1-phosphate + H+ + UTP => PPi + UDP-glucose in the cytosol. HMR_3944 (EC 2.7.7.9), encoded by UGP2. PMID 223665, 4433565, 4436332, 6318818, 6320876, 8612650.
- H2O + sucrose => fructose + glucose in the extracellular. HMR_4303 (EC 3.2.1.10, 3.2.1.20, 3.2.1.48), encoded by SI or GANC or GAA or MGAM. PMID 12055199.
- 3-keto-beta-D-galactose + glucose <=> 3-ketolactose + H2O in the extracellular. HMR_4832 (EC 3.2.1.23), encoded by LCT and GLB1 and GLB1L. PMID 3109378.
- lactose + NAD+ <=> 3-ketolactose + H+ + NADH in the extracellular. Lactose: (Acceptor) 3-Oxidoreductase (EC 1.1.99.13), no gene assigned.
- ATP + galactose => ADP + galactose-1-phosphate + H+ in the cytosol. HMR_4414 (EC 2.7.1.6), encoded by GALK2 or GALK1 or FAM227B. PMID 8908517.
- H2O + lactose => galactose + glucose in the extracellular. HMR_4415 (EC 3.2.1.23, 3.2.1.108), encoded by LCT and GLB1 and GLB1L. PMID 6786877.
- galactosylglycerol + H2O => galactose + glycerol in the extracellular. HMR_4416 (EC 3.2.1.22, 3.2.1.23), encoded by GLB1 or GLA or ENSBTAG00000025564. PMID 3569296.
- glucose + UDP-galactose => H+ + lactose + UDP in the Golgi apparatus. HMR_7674 (EC 2.4.1.22), encoded by LALBA or B4GALT2 or B4GALT1.
- ATP + D-tagatose => ADP + D-tagatose-6-phosphate + H+ in the cytosol. Ketohexokinase (EC 2.7.1.3), encoded by KHK.
- CDP + H+ + tagatose-1,6-bisphosphate <=> CTP + D-tagatose-6-phosphate in the cytosol. HMR_4774 (EC 2.7.1.11), encoded by PFKM or PFKP or PFKL. PMID 131802, 1810251, 193556, 2987258, 6091737.
- D-tagatose-6-phosphate + ITP <=> H+ + IDP + tagatose-1,6-bisphosphate in the cytosol. HMR_4775 (EC 2.7.1.11), encoded by PFKM or PFKP or PFKL. PMID 131802, 1810251.
- D-tagatose-6-phosphate <=> DHAP + glyceraldehyde in the cytosol. Fructose-Bisphosphate Aldolase (EC 4.1.2.13), encoded by ALDOA or ALDOC or ALDOB.
- D-Tagatose 1-Phosphate <=> DHAP + glyceraldehyde in the cytosol. D-Tagatose 1-Phosphate D-Glyceraldehyde-3-Phosphate-Lyase (EC 4.1.2.13), encoded by ALDOB. PMID 2996495, 6284103, 6298387.
- H2O + lactose => galactose + glucose in the lysosome. HMR_8764 (EC 3.2.1.108), encoded by LCT.
- galactose + H+ + NADPH <=> galactitol + NADP+ in the cytosol. HMR_8766 (EC 1.1.1.21), encoded by AKR1B1 or ENSBTAG00000051373 or ENSBTAG00000055208.
- ATP + D-tagatose => ADP + H+ + D-Tagatose 1-Phosphate in the cytosol. Ketohexokinase (D-Tagatose) (EC 2.7.1.3), encoded by KHK. PMID 2996495, 6284103, 6298387.